One subsystem of EMBL GEMs Thioclava indica DT23 4, a genome-scale metabolic model of Thioclava indica DT23 4: 4 reactions and 4 genes.
The model file names no subsystems; reactions are grouped by the subsystem or pathway that their identifiers have in BiGG, VMH, KEGG or MetaCyc, so a group may be only a fragment of its pathway.

- NAD+ + R R 2 3 Butanediol <-> H+ + NADH + R Acetoin in the cytosol. R R  butanediol dehydrogenase (EC 1.1.1.4), encoded by WP_038132064.1.
- NAD+ + R Acetoin -> H+ + NADH + Diacetyl in the cytosol. Acetoin dehydrogenase (EC 1.1.1.303), encoded by WP_038127064.1.
- NADP+ + R Acetoin -> H+ + NADPH + Diacetyl in the cytosol. Acetoin dehydrogenase, encoded by WP_038127064.1.
- CO2 + H2O <-> H+ + Bicarbonate in the cytosol. HCO3 equilibration reaction (EC 4.2.1.1), encoded by WP_038128543.1 or WP_038132056.1 (can also be spontaneous).

Genes: WP_038127064.1, WP_038132064.1, WP_038128543.1, WP_038132056.1

Subsystem: Butanoate metabolism